AMP biosynthesis via de novo pathway in Salinisphaera orenii subsp. orenii MK-B5

Class: Purine metabolism. Proteins placed by automatic annotation (unreviewed entries).

Sub-pathway: AMP from IMP
Step 1 of 2: adenylosuccinate synthase (EC 6.3.4.4). Genes: purA (SAOR_04595, A0A423PTW8)
  IMP + L-aspartate + GTP = N(6)-(1,2-dicarboxyethyl)-AMP + GDP + phosphate + 2 H(+) [RHEA:15753]
Step 2 of 2: adenylosuccinate lyase (EC 4.3.2.2). Genes: SAOR_00130 (A0A423PXK8)
  (2S)-2-[5-amino-1-(5-phospho-beta-D-ribosyl)imidazole-4-carboxamido]succinate = 5-amino-1-(5-phospho-beta-D-ribosyl)imidazole-4-carboxamide + fumarate [RHEA:23920]
  N(6)-(1,2-dicarboxyethyl)-AMP = fumarate + AMP [RHEA:16853]
